L-phenylalanine degradation in Phycicoccus elongatus Lp2

Class: Amino-acid degradation. Proteins placed by automatic annotation (unreviewed entries).

Other members. Genes: FAH (BN10_820026, N0E5A4)
